# Redox homeostasis > ascorbate-based redox regulation > ascorbate metabolism > ascorbate transporter

Organism: Chenopodium quinoa
Source: MapMan bin assignment (PLAZA 5.0)

Genes assigned to this bin (3):
- LOC110683429 (sodium-dependent phosphate transport protein 1, chloroplastic-like)
- LOC110731546 (ascorbate transporter, chloroplastic-like)
- LOC110714659 (ascorbate transporter, chloroplastic-like)

Identifier: 10.5.6.3
Parent bin: Redox homeostasis > ascorbate-based redox regulation > ascorbate metabolism
